A KEGG organism pathway
Organism: Myotis yumanensis (Yuma myotis) (Eukaryotes > Animals > Mammals > Chiroptera)
Projected from a reference pathway through KEGG orthologs, so not all of it need apply to this organism.

[Interactions and regulation (reference wiring, genes placed by orthology)]
  EGF activates EGFR, the complex of ERBB2 + EGFR and the complex of EGFR + ERBB3.
  The complex of ERBB2 + EGFR activates JAK1/JAK2, SRC, GAB1, PLCG1/PLCG2 and SHC1 group (SHC1, SHC2, SHC3, SHC4).
  SRC activates STAT3 by phosphorylation.
  JAK1/JAK2 activates STAT3 by phosphorylation.
  STAT3 binds STAT3.
  GAB1 activates PIK3CD group (PIK3CD, PIK3CA, PIK3CB, PIK3R3, PIK3R1, PIK3R2).
  PIK3CD group activates Phosphatidylinositol-3,4,5-trisphosphate.
  Phosphatidylinositol-3,4,5-trisphosphate activates AKT2/AKT3/AKT1.
  AKT2/AKT3/AKT1 activates MTOR by phosphorylation.
  AKT2/AKT3/AKT1 inhibits BAD, GSK3B and FOXO3 by phosphorylation.
  FOXO3 induces expression of BCL2L11.
  MTOR activates RPS6KB1/RPS6KB2 by phosphorylation.
  MTOR inhibits EIF4EBP1/139004799 [EIF4EBP1] by phosphorylation.
  RPS6KB1/RPS6KB2 activates RPS6/139001827 [RP-S6e].
  EIF4EBP1/139004799 [EIF4EBP1] inhibits EIF4E/EIF4E1B/EIF4E2.
  SHC1 group activates GRB2.
  GRB2 activates SOS2/SOS1.
  SOS2/SOS1 activates HRAS/KRAS/NRAS.
  HRAS/KRAS/NRAS activates BRAF/RAF1.
  BRAF/RAF1 activates MAP2K1/MAP2K2 by phosphorylation.
  MAP2K1/MAP2K2 activates MAPK1/MAPK3 by phosphorylation.
  MAPK1/MAPK3 inhibits BCL2L11 by phosphorylation.
  BCL2L11 activates BAX.
  BCL2L11 inhibits BCL2L1 and BCL2.
  BCL2L1 inhibits BAX.
  BCL2 inhibits BAX.
  PLCG1/PLCG2 activates Diacylglycerol.
  Diacylglycerol activates PRKCA/PRKCB/PRKCG.
  PRKCA/PRKCB/PRKCG indirectly activates BRAF/RAF1.
  EGFR activates JAK1/JAK2, SRC, GAB1, PLCG1/PLCG2 and SHC1 group.
  The complex of EGFR + ERBB3 activates JAK1/JAK2, SRC, GAB1, PLCG1/PLCG2 and SHC1 group.
  TGFA activates EGFR, the complex of ERBB2 + EGFR and the complex of EGFR + ERBB3.
  Gefitinib (JP19/USAN/INN) inhibits EGFR (this link is lost in the disease state).
  Erlotinib (INN) inhibits EGFR (this link is lost in the disease state).
  NRG1/NRG2 activates the complex of EGFR + ERBB3 and the complex of ERBB3 + ERBB2.
  The complex of ERBB3 + ERBB2 activates JAK1/JAK2, SRC, GAB1, PLCG1/PLCG2 and SHC1 group.
  PTEN inhibits Phosphatidylinositol-3,4,5-trisphosphate (this link is lost in the disease state).
  HGF activates the complex of MET + ERBB3 and MET.
  MET activates ERBB3 by phosphorylation.
  MET activates JAK1/JAK2, SRC, GAB1, PLCG1/PLCG2 and SHC1 group.
  The complex of MET + ERBB3 activates JAK1/JAK2, SRC, GAB1, PLCG1/PLCG2 and SHC1 group.
  IGF1 activates IGF1R.
  IGF1R activates JAK1/JAK2, SRC, GAB1, PLCG1/PLCG2 and SHC1 group.
  VEGFA activates KDR.
  KDR activates JAK1/JAK2, SRC, GAB1, PLCG1/PLCG2 and SHC1 group.
  PDGFA group (PDGFA, PDGFB, PDGFC, PDGFD) activates PDGFRA/PDGFRB.
  PDGFRA/PDGFRB activates JAK1/JAK2, SRC, GAB1, PLCG1/PLCG2 and SHC1 group.
  NF1 inhibits HRAS/KRAS/NRAS (this link is lost in the disease state).
  FGF2 activates FGFR2/FGFR3.
  FGFR2/FGFR3 activates JAK1/JAK2, SRC, GAB1, PLCG1/PLCG2 and SHC1 group.
  GAS6 activates AXL.
  AXL activates JAK1/JAK2, SRC, GAB1, PLCG1/PLCG2 and SHC1 group.
  IL6 activates IL6R.
  IL6R activates JAK1/JAK2, SRC, GAB1, PLCG1/PLCG2 and SHC1 group.

[Genes]
  PIK3CD (139002846): (RefSeq) phosphatidylinositol 4,5-bisphosphate 3-kinase catalytic subunit delta isoform isoform X1 [K00922; EC 2.7.1.153]
  PIK3CA (139004081): (RefSeq) phosphatidylinositol 4,5-bisphosphate 3-kinase catalytic subunit alpha isoform [K00922; EC 2.7.1.153]
  PIK3CB (139022390): (RefSeq) phosphatidylinositol 4,5-bisphosphate 3-kinase catalytic subunit beta isoform isoform X1 [K00922; EC 2.7.1.153]
  PTEN (139021913): phosphatidylinositol-3,4,5-trisphosphate 3-phosphatase and dual-specificity protein phosphatase PTEN [K01110; EC 3.1.3.16, 3.1.3.48, 3.1.3.67]
  PLCG1 (139014149): (RefSeq) 1-phosphatidylinositol 4,5-bisphosphate phosphodiesterase gamma-1 isoform X1 [K01116; EC 3.1.4.11]
  BAD (139018700): Bcl-2-antagonist of cell death [K02158]
  BAX (138999802): apoptosis regulator BAX [K02159]
  BCL2 (139013922): apoptosis regulator Bcl-2 [K02161]
  PIK3R3 (139003233): (RefSeq) phosphatidylinositol 3-kinase regulatory subunit gamma [K02649]
  PIK3R1 (139008634): (RefSeq) phosphatidylinositol 3-kinase regulatory subunit alpha isoform X1 [K02649]
  PIK3R2 (139011132): (RefSeq) phosphatidylinositol 3-kinase regulatory subunit beta [K02649]
  PRKCA (138993756): (RefSeq) protein kinase C alpha type isoform X1 [K02677; EC 2.7.11.13]
  HRAS (139018599): (RefSeq) GTPase HRas isoform X1 [K02833]
  139001827: small subunit ribosomal protein S6e [K02991]
  RPS6 (139021276): small subunit ribosomal protein S6e [K02991]
  GSK3B (139003875): glycogen synthase kinase 3 beta [K03083; EC 2.7.11.26]
  SOS2 (139013792): son of sevenless [K03099]
  SOS1 (139019838): son of sevenless [K03099]
  EIF4E (138993266): translation initiation factor 4E [K03259]
  EIF4E1B (139011689): translation initiation factor 4E [K03259]
  EIF4E2 (139015111): translation initiation factor 4E [K03259]
  EGF (138992192): epidermal growth factor [K04357]
  PDGFA (139010130): (RefSeq) platelet-derived growth factor subunit A isoform X1 [K04359]
  EGFR (139016584): epidermal growth factor receptor [K04361; EC 2.7.10.1]
  PDGFRA (138995823): platelet-derived growth factor receptor alpha [K04363; EC 2.7.10.1]
  GRB2 (138994590): (RefSeq) growth factor receptor-bound protein 2 isoform X1 [K04364]
  BRAF (139016258): B-Raf proto-oncogene serine/threonine-protein kinase [K04365; EC 2.7.11.1]
  RAF1 (139022440): RAF proto-oncogene serine/threonine-protein kinase [K04366; EC 2.7.11.1]
  MAP2K1 (139013923): mitogen-activated protein kinase kinase 1 [K04368; EC 2.7.12.2]
  MAP2K2 (139010841): mitogen-activated protein kinase kinase 2 [K04369; EC 2.7.12.2]
  MAPK1 (138997965): mitogen-activated protein kinase 1/3 [K04371; EC 2.7.11.24]
  MAPK3 (139009286): mitogen-activated protein kinase 1/3 [K04371; EC 2.7.11.24]
  JAK2 (139021235): Janus kinase 2 [K04447; EC 2.7.10.2]
  AKT2 (138997067): RAC serine/threonine-protein kinase [K04456; EC 2.7.11.1]
  AKT3 (138999269): RAC serine/threonine-protein kinase [K04456; EC 2.7.11.1]
  AKT1 (139008629): RAC serine/threonine-protein kinase [K04456; EC 2.7.11.1]
  BCL2L1 (139013791): Bcl-2-like 1 (apoptosis regulator Bcl-X) [K04570]
  RPS6KB1 (138994707): ribosomal protein S6 kinase beta [K04688; EC 2.7.11.1]
  RPS6KB2 (139018814): ribosomal protein S6 kinase beta [K04688; EC 2.7.11.1]
  STAT3 (138994394): signal transducer and activator of transcription 3 [K04692]
  IL6R (138996027): interleukin-6 receptor subunit alpha isoform X1 [K05055]
  ERBB2 (138994326): receptor tyrosine-protein kinase erbB-2 [K05083; EC 2.7.10.1]
  ERBB3 (139007045): receptor tyrosine-protein kinase erbB-3 [K05084; EC 2.7.10.1]
  IGF1R (138998477): insulin-like growth factor 1 receptor [K05087; EC 2.7.10.1]
  PDGFRB (139010325): platelet-derived growth factor receptor beta [K05089; EC 2.7.10.1]
  FGFR2 (139021622): (RefSeq) fibroblast growth factor receptor 2 isoform X1 [K05093; EC 2.7.10.1]
  FGFR3 (138998386): fibroblast growth factor receptor 3 [K05094; EC 2.7.10.1]
  KDR (138995783): kinase insert domain protein receptor [K05098; EC 2.7.10.1]
  MET (139016126): proto-oncogene tyrosine-protein kinase Met [K05099; EC 2.7.10.1]
  AXL (138997411): AXL receptor tyrosine kinase [K05115; EC 2.7.10.1]
  IL6 (139016984): interleukin-6 [K05405]
  VEGFA (139012479): (RefSeq) vascular endothelial growth factor A, long form [K05448]
  PDGFC (139010665): platelet derived growth factor C/D [K05450]
  PDGFD (139017506): platelet derived growth factor C/D [K05450]
  NRG1 (139005975): (RefSeq) pro-neuregulin-1, membrane-bound isoform isoform X1 [K05455]
  NRG2 (139010424): neuregulin 2 [K05456]
  IGF1 (139007459): insulin-like growth factor 1 [K05459]
  HGF (139016932): (RefSeq) hepatocyte growth factor isoform X1 [K05460]
  GAS6 (139006054): growth arrest-specific 6 [K05464]
  SRC (139013872): (RefSeq) proto-oncogene tyrosine-protein kinase Src isoform X1 [K05704; EC 2.7.10.2]
  PLCG2 (138997369): (RefSeq) 1-phosphatidylinositol 4,5-bisphosphate phosphodiesterase gamma-2 [K05859; EC 3.1.4.11]
  SHC1 (138995395): SHC-transforming protein 1 [K06279]
  MTOR (139002866): (RefSeq) serine\/threonine-protein kinase mTOR isoform X1 [K07203; EC 2.7.11.1]
  139004799: eukaryotic translation initiation factor 4E binding protein 1 [K07205]
  EIF4EBP1 (139005991): eukaryotic translation initiation factor 4E binding protein 1 [K07205]
  KRAS (139007267): (RefSeq) GTPase KRas isoform X1 [K07827]
  NRAS (138995405): (RefSeq) GTPase NRas [K07828]
  NF1 (138994910): neurofibromin 1 [K08052]
  TGFA (139019449): transforming growth factor, alpha [K08774]
  FOXO3 (139012279): forkhead box protein O3 [K09408]
  GAB1 (139010594): GRB2-associated-binding protein 1 [K09593]
  JAK1 (139003437): Janus kinase 1 [K11217; EC 2.7.10.2]
  BCL2L11 (139020101): Bcl-2-like protein 11 [K16341]
  PDGFB (139007573): (RefSeq) platelet-derived growth factor subunit B isoform X1 [K17386]
  SHC2 (139010728): SHC-transforming protein 2 [K17447]
  SHC3 (138998810): SHC-transforming protein 3 [K17448]
  SHC4 (139015564): SHC-transforming protein 4 [K17449]
  FGF2 (139010558): (RefSeq) fibroblast growth factor 2 [K18497]
  PRKCB (139009377): classical protein kinase C beta type [K19662; EC 2.7.11.13]
  PRKCG (138999683): classical protein kinase C gamma type [K19663; EC 2.7.11.13]

The pathway described above: EGFR tyrosine kinase inhibitor resistance - Myotis yumanensis (Yuma myotis)
KEGG pathway myum01521
Class: Human Diseases > Drug resistance: antineoplastic
